L-cysteine biosynthesis in Paenibacillus lautus

Class: Amino-acid biosynthesis. Proteins placed by automatic annotation (unreviewed entries).

Sub-pathway: L-cysteine from L-serine
Step 1 of 2: serine O-acetyltransferase (EC 2.3.1.30). Genes: cysE (D5F53_01030, A0A385TW34)
  L-serine + acetyl-CoA = O-acetyl-L-serine + CoA [RHEA:24560]
Step 2 of 2: cysteine synthase (EC 2.5.1.47). Genes: cysK (D5F53_29630, A0A2A5L9S5), cysK (D5F53_31590, A0A385TYH4)
  O-acetyl-L-serine + hydrogen sulfide = L-cysteine + acetate [RHEA:14829]
